MapMan bin: Photosynthesis > calvin cycle > ribulose-1,5-bisphosphat carboxylase/oxygenase (RuBisCo) activity > RuBisCo assembly > auxiliary co-chaperone (CPN10)
Species: Triticum turgidum
Database: MapMan bin assignment (PLAZA 5.0)
Identifier: 1.2.1.2.3
Parent bin: Photosynthesis > calvin cycle > ribulose-1,5-bisphosphat carboxylase/oxygenase (RuBisCo) activity > RuBisCo assembly

Genes assigned to this bin (1):
- TRITD1Av1G137630
